One subsystem of EMBL GEMs Bacillus glycinifermentans, a genome-scale metabolic model of Bacillus glycinifermentans: 13 reactions and 8 genes.
The model file names no subsystems; reactions are grouped by the subsystem or pathway that their identifiers have in BiGG, VMH, KEGG or MetaCyc, so a group may be only a fragment of its pathway.

reaction | equation | compartment | EC | gene rule | PMID
3  nucleotidase  3  AMP | H2O + 3'-AMP -> Adenosine + Phosphate | cytosol | 3.1.3.6 | EQZ20_RS04595 [WP_046131030_1] | -
3  nucleotidase  3  UMP | H2O + 3'-UMP -> Phosphate + Uridine | cytosol | 3.1.3.6 | EQZ20_RS04595 [WP_046131030_1] | -
3  nucleotidase  3  cMP | H2O + 3'-cmp -> Cytidine + Phosphate | cytosol | 3.1.3.6 | EQZ20_RS04595 [WP_046131030_1] | -
3  nucleotidase  guanosine 3  phosphate | H2O + 3'-GMP -> Guanosine + Phosphate | cytosol | 3.1.3.6 | EQZ20_RS04595 [WP_046131030_1] | -
Deoxycytidine kinase | ATP + Deoxycytidine -> ADP + DCMP + H+ | cytosol | 2.7.1.145, 2.7.1.213, 2.7.1.74 | dck [WP_046131374_1] | -
Deoxyinosine kinase | ATP + Deoxyinosine -> ADP + DIMP | cytosol | - | EQZ20_RS00125 [WP_046131375_1] | -
NAD kinase  GTP | GTP + NAD+ -> GDP + H+ + NADP+ | cytosol | 2.7.1.23 | EQZ20_RS06725 [WP_046131200_1] | -
NAD kinase  dATP | DATP + NAD+ -> DADP + H+ + NADP+ | cytosol | 2.7.1.23 | EQZ20_RS06725 [WP_046131200_1] | -
NAD kinase  dGTP | DGTP + NAD+ -> DGDP + H+ + NADP+ | cytosol | 2.7.1.23 | EQZ20_RS06725 [WP_046131200_1] | -
NAD kinase  dCTP | DCTP + NAD+ -> DCDP + H+ + NADP+ | cytosol | 2.7.1.23 | EQZ20_RS06725 [WP_046131200_1] | -
NAD kinase  dTTP | DTTP + NAD+ -> DTDP + H+ + NADP+ | cytosol | 2.7.1.23 | EQZ20_RS06725 [WP_046131200_1] | -
Phosphoribosylformylglycinamidine synthase | ATP + N2-Formyl-N1-(5-phospho-D-ribosyl)glycinamide + L-Glutamine + H2O -> ADP + 2-(Formamido)-N1-(5-phospho-D-ribosyl)acetamidine + L-Glutamate + 2 H+ + Phosphate | cytosol | 6.3.5.3 | purL [WP_046130443_1] and purQ [WP_046130444_1] and purS [WP_046130445_1] | -
Phosphoribosylaminoimidazole synthetase | ATP + 2-(Formamido)-N1-(5-phospho-D-ribosyl)acetamidine -> ADP + 5-amino-1-(5-phospho-D-ribosyl)imidazole + H+ + Phosphate | cytosol | 6.3.3.1 | purM [WP_046130441_1] | -

Genes: EQZ20_RS04595, dck, EQZ20_RS00125, EQZ20_RS06725, purM, purL, purQ, purS

Subsystem: Nucleotides and nucleic acids